One subsystem of EMBL GEMs Spiroplasma litorale TN 1, a genome-scale metabolic model of Spiroplasma litorale TN 1: 6 reactions.
The model file names no subsystems; reactions are grouped by the subsystem or pathway that their identifiers have in BiGG, VMH, KEGG or MetaCyc, so a group may be only a fragment of its pathway.

1. Fatty acid biosynthesis (n-C10:0)
   Acetoacetyl-ACP + 11 H+ + 3 Malonyl-[acyl-carrier protein] + 8 NADPH => 3 Acyl carrier protein + 3 CO2 + Decanoyl-ACP (n-C10:0ACP) + 4 H2O + 8 NADP+  (cytosol)

2. Fatty acid biosynthesis (n-C12:0)
   Decanoyl-ACP (n-C10:0ACP) + 3 H+ + Malonyl-[acyl-carrier protein] + 2 NADPH => Acyl carrier protein + CO2 + Dodecanoyl-ACP (n-C12:0ACP) + H2O + 2 NADP+  (cytosol)

3. Fatty acid biosynthesis (n-C14:0)
   Dodecanoyl-ACP (n-C12:0ACP) + 3 H+ + Malonyl-[acyl-carrier protein] + 2 NADPH => Acyl carrier protein + CO2 + H2O + Myristoyl-ACP (n-C14:0ACP) + 2 NADP+  (cytosol)

4. Fatty acid biosynthesis (n-C16:0)
   3 H+ + Malonyl-[acyl-carrier protein] + Myristoyl-ACP (n-C14:0ACP) + 2 NADPH => Acyl carrier protein + CO2 + H2O + 2 NADP+ + Palmitoyl-ACP (n-C16:0ACP)  (cytosol)

5. Fatty acid biosynthesis (n-C16:1)
   2 H+ + Malonyl-[acyl-carrier protein] + Myristoyl-ACP (n-C14:0ACP) + NADPH => Acyl carrier protein + CO2 + H2O + Cis-hexadec-9-enoyl-[acyl-carrier protein] (n-C16:1) + NADP+  (cytosol)

6. Fatty acid biosynthesis (n-C20:0)
   3 H+ + Malonyl-[acyl-carrier protein] + 2 NADPH + Octadecanoyl-ACP (n-C18:0ACP) => Acyl carrier protein + CO2 + H2O + 2 NADP+ + Eicosanoyl-ACP (n-C20:0)  (cytosol)

Subsystem: Fatty acid synthesis